Riboflavin/FAD biosynthesis in Ornithobacterium rhinotracheale DSM 15997

Genome GCF_000265465.1 (Bacteroidota); 7 of 12 orthologous groups present.

- ribA, GTP cyclohydrolase II (COG0807; EC 3.5.4.25): ORNRH_RS09345 (WP_014791608.1, 375 aa)
  GTP + 4 H2O = 2,5-diamino-6-hydroxy-4-(5-phosphoribosylamino)-pyrimidine + formate + 2 phosphate + 3 H(+)
- RibD1, Diaminohydroxyphosphoribosylaminopyrimidine deaminase (COG0117; EC 3.5.4.26): ORNRH_RS11425 (WP_014791999.1, 336 aa)
  2,5-diamino-6-hydroxy-4-(5-phosphoribosylamino)-pyrimidine + H2O + H(+) = 5-amino-6-(5-phospho-D-ribosylamino)uracil + NH4(+)
- RibD2, 5-amino-6-(5-phosphoribosylamino)uracil reductase (COG1985; EC 1.1.1.193): ORNRH_RS11425 (WP_014791999.1, 336 aa)
  5-amino-6-(5-phospho-D-ribitylamino)uracil + NADP(+) = 5-amino-6-(5-phospho-D-ribosylamino)uracil + NADPH + H(+)
- RibB, 3,4-dihydroxy-2-butanone 4-phosphate synthase (COG0108; EC 4.1.99.12): ORNRH_RS09345 (WP_014791608.1, 375 aa)
  D-ribulose 5-phosphate = (2S)-2-hydroxy-3-oxobutyl phosphate + formate + H(+)
- RibE, 6,7-dimethyl-8-ribityllumazine synthase (COG0054; EC 2.5.1.78): ORNRH_RS04765 (WP_014790773.1, 162 aa)
  (2S)-2-hydroxy-3-oxobutyl phosphate + 5-amino-6-(D-ribitylamino)uracil = 6,7-dimethyl-8-(1-D-ribityl)lumazine + phosphate + 2 H2O + H(+)
- RibC, Riboflavin synthase (COG0307; EC 2.5.1.9): ORNRH_RS09145 (WP_014791568.1, 193 aa)
  2 6,7-dimethyl-8-(1-D-ribityl)lumazine + H(+) = 5-amino-6-(D-ribitylamino)uracil + riboflavin
- RibF1, FAD synthase (COG0196; EC 2.7.7.2): ORNRH_RS00755 (WP_014790006.1, 309 aa)
  FMN + ATP + H(+) = FAD + diphosphate
Not found in this genome: gch3 (COG2429), ArfB (COG1402), RibCA (COG1731), RifK (COG1339), RibL (COG0615)
